acetaldehyde biosynthesis II

Organism: Oryza nivara
Source: OnivaraCyc enzyme list, placed on PMN pathways by enzyme name (computationally predicted pathway/genome database)

Identifier: PWY-6330
Synonyms: PDH-bypass; ligt-dark transition acetaldehyde biosynthesis
Pathway class: Acetaldehyde Biosynthesis; Phytoalexin Biosynthesis
Expected taxonomic range: Viridiplantae
Expected taxonomic range: Viridiplantae
References: PMID 19698964, 16666209, 16665586, 19538397

Summary (from the reference record of this pathway):
Acetaldehyde is one of the products that are released by plants into the atmosphere. This compound is reactive and of immense interest to atmospheric chemists, who are not able to account for large amounts of biogenic acetaldehyde [PMID 19538397]. Two models that explain the biosynthesis of acetaldehyde have been proposed. According to the model depicted here, which is related to light-dark transition, acetaldehyde is produced as a correction for imbalance in the cytosolic and mitochondrial pyruvate concentrations. This pathway premises on the hypothesis that the acetaldehyde is synthesized in the leaf itself by the action of tissue localized pyruvate decarboxylase, which is usually present in the leaf veins and petioles [PMID 19698964]. This pathway is similar to the (pyruvate dehydrogenase) PDH-bypass pathway for acetaldehyde that has been studied in the context of pollen development.

Steps:
1. H+ + pyruvate => acetaldehyde + CO2 (EC 4.1.1.1; RXN-6161)
   enzyme: pyruvate decarboxylase, encoded by ONIVA05G20930, ONIVA03G14880

Genes (2): ONIVA05G20930, ONIVA03G14880
